Nucleotide Metabolism in Fervidicola ferrireducens Y170
Subsystem of EMBL GEMs Fervidicola ferrireducens Y170, a genome-scale metabolic model of Fervidicola ferrireducens Y170. It holds 4 reactions and 4 genes.
The model file names no subsystems; reactions are grouped by the subsystem or pathway that their identifiers have in BiGG, VMH, KEGG or MetaCyc, so a group may be only a fragment of its pathway.

reaction | equation | compartment | EC | gene rule | PMID
ADK2: Adenylate kinase (Inorganic triphosphate) | AMP + Inorganic triphosphate ⇌ ADP + Diphosphate | cytosol | 2.7.4.3 | WP_066354043.1 | -
CMPDAi: CMP deaminase | CMP + H+ + H2O → Ammonium + UMP | cytosol | 3.5.4.12 | WP_066352229.1 | -
CTPS1: CTP synthase  NH3 | ATP + Ammonium + UTP → ADP + CTP + 2 H+ + Phosphate | cytosol | 6.3.4.2 | WP_066355301.1 | -
MCSNAH: 5-Methylcytosine aminohydrolase | H+ + H2O + 5-Methylcytosine ⇌ Ammonium + Thymine | cytosol | 3.5.4.1 | WP_083515112.1 | -

Genes: WP_066354043.1, WP_066352229.1, WP_066355301.1, WP_083515112.1